Organism: Triticum turgidum
Source: MapMan bin assignment (PLAZA 5.0)

Genes assigned to this bin (2):
- TRITD1Av1G194490
- TRITD1Bv1G185230

MapMan bin: RNA processing > RNA 3'-end processing > mRNA polyadenylation > Cleavage Stimulatory Factor (CstF) complex > component ESP1
Identifier: 16.3.1.3.4
Parent bin: RNA processing > RNA 3'-end processing > mRNA polyadenylation > Cleavage Stimulatory Factor (CstF) complex
